Lipopolysaccharide biosynthesis in Pseudozobellia thermophila

Class: Bacterial outer membrane biogenesis. Proteins placed by automatic annotation (unreviewed entries).

Member: 3-deoxy-8-phosphooctulonate synthase (EC 2.5.1.55). Genes: SAMN04488513_10318 (A0A1M6HE93)
  D-arabinose 5-phosphate + phosphoenolpyruvate + H2O = 3-deoxy-alpha-D-manno-2-octulosonate-8-phosphate + phosphate [RHEA:14053]
